Organism: Davidia involucrata
Source: MapMan bin assignment (PLAZA 5.0)

RNA-directed (RdDM) pathway (58):
Dinv33473, Dinv13610, Dinv04173, Dinv43139, Dinv24153, Dinv40216, Dinv10720, Dinv11860, Dinv24001, Dinv23294, Dinv02219, Dinv15274, Dinv30443, Dinv29791, Dinv07083, Dinv07279, Dinv33601, Dinv23386, Dinv11858, Dinv27125, Dinv03045, Dinv35085, Dinv42960, Dinv01302, Dinv33466,
Dinv11201, Dinv42005, Dinv44551, Dinv23485, Dinv40057, Dinv03039, Dinv02218, Dinv42034, Dinv12252, Dinv44856, Dinv04172, Dinv09387, Dinv31241, Dinv29277, Dinv14951, Dinv11861, Dinv39756, Dinv27919, Dinv42619, Dinv20678, Dinv33583, Dinv17011, Dinv20218, Dinv01398, Dinv38565,
Dinv37983, Dinv15993, Dinv23182, Dinv25939, Dinv40935, Dinv40784, Dinv23460, Dinv20631

RNA-independent (19):
Dinv07830, Dinv07894, Dinv08159, Dinv13422, Dinv13717, Dinv14215, Dinv14946, Dinv15838, Dinv17266, Dinv19128, Dinv20210, Dinv23229, Dinv24043, Dinv29626, Dinv29674, Dinv30245, Dinv30555, Dinv36378, Dinv40816

ROS1-mediated demethylation (13):
Dinv30660, Dinv38807, Dinv14976, Dinv40270, Dinv20843, Dinv06143, Dinv06145, Dinv21259, Dinv18351, Dinv12032, Dinv37491, Dinv31299, Dinv29423

Cytosine reader activities (8):
Dinv12597, Dinv26467, Dinv30600, Dinv32971, Dinv33551, Dinv36506, Dinv38118, Dinv41494

MapMan bin: Chromatin organisation > DNA methylation
Identifier: 12.5
Parent bin: Chromatin organisation
Child terms with annotated genes: Chromatin organisation > DNA methylation > RNA-directed DNA methylation (RdDM) pathway (58); Chromatin organisation > DNA methylation > RNA-independent DNA methylation (19); Chromatin organisation > DNA methylation > ROS1-mediated DNA demethylation (13); Chromatin organisation > DNA methylation > cytosine methylation reader activities (8)
